L-tryptophan biosynthesis in Actinidia rufa

Class: Amino-acid biosynthesis. Proteins placed by automatic annotation (unreviewed entries).

Sub-pathway: L-tryptophan from chorismate
Step 4 of 5: indole-3-glycerol-phosphate synthase (EC 4.1.1.48). Genes: Acr_19g0005060 (A0A7J0G9W3), Acr_23g0007450 (A0A7J0GNI4)
  1-(2-carboxyphenylamino)-1-deoxy-D-ribulose 5-phosphate + H(+) = (1S,2R)-1-C-(indol-3-yl)glycerol 3-phosphate + CO2 + H2O [RHEA:23476]
Step 5 of 5: tryptophan synthase (EC 4.2.1.20). Genes: Acr_03g0015880 (A0A7J0EE91), Acr_17g0003560 (A0A7J0G1W6), Acr_18g0006750 (A0A7J0G6U0), Acr_19g0003800 (A0A7J0G9I9), Acr_28g0004450 (A0A7J0H9D6)
  (1S,2R)-1-C-(indol-3-yl)glycerol 3-phosphate + L-serine = D-glyceraldehyde 3-phosphate + L-tryptophan + H2O [RHEA:10532]

Not placed at a step:
Other members. Genes: Acr_00g0018440 (A0A7J0DBG7), Acr_00g0029170 (A0A7J0DF21), Acr_02g0003360 (A0A7J0E7B6), Acr_03g0012770 (A0A7J0EDF7), Acr_24g0012020 (A0A7J0GW44)
